Organism: Solanum lycopersicum
Source: MapMan bin assignment (PLAZA 5.0)

Genes assigned to this bin (1):
- Solyc09g075080.3

MapMan bin: External stimuli response > light > red/far red light > substrate adaptor of  phytochrome signalling SCF ubiquitin ligase (EID1)
Identifier: 26.1.1.4
Parent bin: External stimuli response > light > red/far red light
